Organism: Galdieria sulphuraria
Source: MapMan bin assignment (Mercator4 X4, Ensembl Plants 39)

Genes assigned to this bin (1):
- Gasu_36380 (60S ribosomal protein L17e)

MapMan bin: Protein biosynthesis > cytosolic ribosome > large subunit (LSU) > LSU proteome component > RPL17 component
Identifier: 17.1.1.1.17
Parent bin: Protein biosynthesis > cytosolic ribosome > large subunit (LSU) > LSU proteome component
